Protein biosynthesis > ribosome biogenesis > small ribosomal subunit (SSU) > SSU processome > pre-40S ribosomal subunit nuclear assembly > UtpC module
Vaccinium macrocarpon, MapMan bin assignment (PLAZA 5.0)

Identifier: 17.1.3.2.1.4
Parent bin: Protein biosynthesis > ribosome biogenesis > small ribosomal subunit (SSU) > SSU processome > pre-40S ribosomal subunit nuclear assembly
Child terms with annotated genes: Protein biosynthesis > ribosome biogenesis > small ribosomal subunit (SSU) > SSU processome > pre-40S ribosomal subunit nuclear assembly > UtpC module > assembly factor (UTP22) (1); Protein biosynthesis > ribosome biogenesis > small ribosomal subunit (SSU) > SSU processome > pre-40S ribosomal subunit nuclear assembly > UtpC module > assembly factor (RRP7) (1)

Protein biosynthesis > ribosome biogenesis > small ribosomal subunit (SSU) > SSU processome > pre-40S ribosomal subunit nuclear assembly > UtpC module > assembly factor (UTP22) (1):
- vmacro15553

Protein biosynthesis > ribosome biogenesis > small ribosomal subunit (SSU) > SSU processome > pre-40S ribosomal subunit nuclear assembly > UtpC module > assembly factor (RRP7) (1):
vmacro18090
